Organism: Paenibacillus rhizophilus. Proteins placed by automatic annotation (unreviewed entries).

Sub-pathway: 4-methyl-5-(2-phosphoethyl)-thiazole from 5-(2-hydroxyethyl)-4-methylthiazole
Step 1 of 1: hydroxyethylthiazole kinase (EC 2.7.1.50). Genes: thiM (EH198_05065, A0A3N9PDQ9)
  5-(2-hydroxyethyl)-4-methylthiazole + ATP = 4-methyl-5-(2-phosphooxyethyl)-thiazole + ADP + H(+) [RHEA:24212]

Sub-pathway: thiamine phosphate from 4-amino-2-methyl-5-diphosphomethylpyrimidine and 4-methyl-5-(2-phosphoethyl)-thiazole
Step 1 of 1: thiamine phosphate synthase (EC 2.5.1.3). Genes: thiE (EH198_05915, A0A3N9PAQ5)
  2-[(2R,5Z)-2-carboxy-4-methylthiazol-5(2H)-ylidene]ethyl phosphate + 4-amino-2-methyl-5-(diphosphooxymethyl)pyrimidine + 2 H(+) = thiamine phosphate + CO2 + diphosphate [RHEA:47844]
  4-methyl-5-(2-phosphooxyethyl)-thiazole + 4-amino-2-methyl-5-(diphosphooxymethyl)pyrimidine + H(+) = thiamine phosphate + diphosphate [RHEA:22328]
  2-(2-carboxy-4-methylthiazol-5-yl)ethyl phosphate + 4-amino-2-methyl-5-(diphosphooxymethyl)pyrimidine + 2 H(+) = thiamine phosphate + CO2 + diphosphate [RHEA:47848]
Step 1 of 1: thiamine phosphate synthase (EC 2.5.1.3). Genes: thiE (EH198_05075, A0A3N9PEL6)
  2-[(2R,5Z)-2-carboxy-4-methylthiazol-5(2H)-ylidene]ethyl phosphate + 4-amino-2-methyl-5-(diphosphooxymethyl)pyrimidine + 2 H(+) = thiamine phosphate + CO2 + diphosphate [RHEA:47844]
  2-(2-carboxy-4-methylthiazol-5-yl)ethyl phosphate + 4-amino-2-methyl-5-(diphosphooxymethyl)pyrimidine + 2 H(+) = thiamine phosphate + CO2 + diphosphate [RHEA:47848]
  4-methyl-5-(2-phosphooxyethyl)-thiazole + 4-amino-2-methyl-5-(diphosphooxymethyl)pyrimidine + H(+) = thiamine phosphate + diphosphate [RHEA:22328]

Not placed at a step:
Member: tRNA uracil 4-sulfurtransferase (EC 2.8.1.4). Genes: thiI (EH198_11605, A0A3N9P604)
  [ThiI sulfur-carrier protein]-S-sulfanyl-L-cysteine + a uridine in tRNA + 2 reduced [2Fe-2S]-[ferredoxin] + ATP + H(+) = [ThiI sulfur-carrier protein]-L-cysteine + a 4-thiouridine in tRNA + 2 oxidized [2Fe-2S]-[ferredoxin] + AMP + diphosphate [RHEA:24176]
  [ThiS sulfur-carrier protein]-C-terminal Gly-Gly-AMP + S-sulfanyl-L-cysteinyl-[cysteine desulfurase] + AH2 = [ThiS sulfur-carrier protein]-C-terminal-Gly-aminoethanethioate + L-cysteinyl-[cysteine desulfurase] + A + AMP + 2 H(+) [RHEA:43340]
Member: phosphomethylpyrimidine synthase (EC 4.1.99.17). Genes: thiC (EH198_02695, A0A3N9Q766)
  5-amino-1-(5-phospho-beta-D-ribosyl)imidazole + S-adenosyl-L-methionine = 4-amino-2-methyl-5-(phosphooxymethyl)pyrimidine + CO + 5'-deoxyadenosine + formate + L-methionine + 3 H(+) [RHEA:24840]
Member: thiazole synthase (EC 2.8.1.10). Genes: thiG (EH198_05900, A0A3N9PBH7)
  [ThiS sulfur-carrier protein]-C-terminal-Gly-aminoethanethioate + 2-iminoacetate + 1-deoxy-D-xylulose 5-phosphate = [ThiS sulfur-carrier protein]-C-terminal Gly-Gly + 2-[(2R,5Z)-2-carboxy-4-methylthiazol-5(2H)-ylidene]ethyl phosphate + 2 H2O + H(+) [RHEA:26297]

Pathway: thiamine diphosphate biosynthesis (cofactor biosynthesis) in Paenibacillus rhizophilus.
